Organism: Zostera marina
Source: MapMan bin assignment (PLAZA 5.0)

Genes assigned to this bin (3):
- Zosma04g00580
- Zosma03g27640
- Zosma04g01490

MapMan bin: Protein homeostasis > ubiquitin-proteasome system > ubiquitin-fold protein deconjugation > ubiquitin deconjugation > UBP deubiquitinase activities > deubiquitinase (UBP5/8-11)
Identifier: 19.2.3.1.1.3
Parent bin: Protein homeostasis > ubiquitin-proteasome system > ubiquitin-fold protein deconjugation > ubiquitin deconjugation > UBP deubiquitinase activities
